Organism: Muriicola jejuensis. Proteins placed by automatic annotation (unreviewed entries).

Member: glycine hydroxymethyltransferase (EC 2.1.2.1). Genes: glyA (GWK09_11225, A0A6P0UEN5)
  (6R)-5,10-methylene-5,6,7,8-tetrahydrofolate + glycine + H2O = (6S)-5,6,7,8-tetrahydrofolate + L-serine [RHEA:15481]
Member: methylenetetrahydrofolate reductase (NADH) (EC 1.5.1.54); methylenetetrahydrofolate reductase [NAD(P)H] (EC 1.5.1.20). Genes: metF (GWK09_02570, A0A6P0UCN3)
  (6S)-5-methyl-5,6,7,8-tetrahydrofolate + NAD(+) = (6R)-5,10-methylene-5,6,7,8-tetrahydrofolate + NADH + H(+) [RHEA:19821]
Member: formate--tetrahydrofolate ligase (EC 6.3.4.3). Genes: fhs (GWK09_02485, A0A6P0U7Z3)
  (6S)-5,6,7,8-tetrahydrofolate + formate + ATP = (6R)-10-formyltetrahydrofolate + ADP + phosphate [RHEA:20221]
Member: methenyltetrahydrofolate cyclohydrolase (EC 3.5.4.9); methylenetetrahydrofolate dehydrogenase (NADP(+)) (EC 1.5.1.5). Genes: folD (GWK09_08500, A0A6P0UBG9)
  (6R)-5,10-methenyltetrahydrofolate + H2O = (6R)-10-formyltetrahydrofolate + H(+) [RHEA:23700]
  (6R)-5,10-methylene-5,6,7,8-tetrahydrofolate + NADP(+) = (6R)-5,10-methenyltetrahydrofolate + NADPH [RHEA:22812]

Pathway: tetrahydrofolate interconversion (one-carbon metabolism) in Muriicola jejuensis.
